Organism: Sequoiadendron giganteum
Source: MapMan bin assignment (PLAZA 5.0)

Cytosolic (10):
SEGI_17991, SEGI_22023, SEGI_16293, SEGI_13425, SEGI_31949, SEGI_17697, SEGI_33302, SEGI_13529, SEGI_18001, SEGI_11929

Methylglyoxal degradation (5):
SEGI_04121, SEGI_12307, SEGI_22633, SEGI_26473, SEGI_34492

MapMan bin: Cellular respiration > glycolysis
Identifier: 2.1
Parent bin: Cellular respiration
Child terms with annotated genes: Cellular respiration > glycolysis > cytosolic glycolysis (10); Cellular respiration > glycolysis > methylglyoxal degradation (5)
